L-arginine biosynthesis in Corynebacterium variabile

Class: Amino-acid biosynthesis. Proteins placed by automatic annotation (unreviewed entries).

Sub-pathway: N(2)-acetyl-L-ornithine from L-glutamate
Step 1 of 4: amino-acid N-acetyltransferase (EC 2.3.1.1); glutamate N-acetyltransferase (EC 2.3.1.35). Genes: argJ (CVAR292_00691, A0A0X8XV35)
  L-glutamate + acetyl-CoA = N-acetyl-L-glutamate + CoA + H(+) [RHEA:24292]
  N(2)-acetyl-L-ornithine + L-glutamate = N-acetyl-L-glutamate + L-ornithine [RHEA:15349]
Step 2 of 4: acetylglutamate kinase (EC 2.7.2.8). Genes: argB (CVAR292_00692, A0A0X8XV72)
  N-acetyl-L-glutamate + ATP = N-acetyl-L-glutamyl 5-phosphate + ADP [RHEA:14629]
Step 3 of 4: N-acetyl-gamma-glutamyl-phosphate reductase (EC 1.2.1.38). Genes: argC (CVAR292_00690, A0A0X2NKU1)
  N-acetyl-L-glutamate 5-semialdehyde + phosphate + NADP(+) = N-acetyl-L-glutamyl 5-phosphate + NADPH + H(+) [RHEA:21588]
Step 4 of 4: acetylornithine transaminase (EC 2.6.1.11). Genes: argD (CVAR292_00693, A0A0X8XV37)
  N(2)-acetyl-L-ornithine + 2-oxoglutarate = N-acetyl-L-glutamate 5-semialdehyde + L-glutamate [RHEA:18049]

Sub-pathway: carbamoyl phosphate from bicarbonate
Step 1 of 1: carbamoyl-phosphate synthase (glutamine-hydrolyzing) (EC 6.3.5.5). Genes: carA (CVAR292_01851, A0A0X2NM28)
  hydrogencarbonate + L-glutamine + 2 ATP + H2O = carbamoyl phosphate + L-glutamate + 2 ADP + phosphate + 2 H(+) [RHEA:18633]
  L-glutamine + H2O = L-glutamate + NH4(+) [RHEA:15889]
Step 1 of 1: carbamoyl-phosphate synthase (glutamine-hydrolyzing) (EC 6.3.5.5); carbamoyl-phosphate synthase (ammonia) (EC 6.3.4.16). Genes: carB (CVAR292_01852, A0A0X2NLY9)
  hydrogencarbonate + L-glutamine + 2 ATP + H2O = carbamoyl phosphate + L-glutamate + 2 ADP + phosphate + 2 H(+) [RHEA:18633]
  hydrogencarbonate + NH4(+) + 2 ATP = carbamoyl phosphate + 2 ADP + phosphate + 2 H(+) [RHEA:18029]

Sub-pathway: L-arginine from L-ornithine and carbamoyl phosphate
Step 2 of 3: argininosuccinate synthase (EC 6.3.4.5). Genes: argG (CVAR292_00696, A0A110BGJ0)
  L-citrulline + L-aspartate + ATP = 2-(N(omega)-L-arginino)succinate + AMP + diphosphate + H(+) [RHEA:10932]
Step 3 of 3: argininosuccinate lyase (EC 4.3.2.1). Genes: argH (CVAR292_00697, A0A0X2NKW7)
  2-(N(omega)-L-arginino)succinate = fumarate + L-arginine [RHEA:24020]

Not placed at a step:
Other members. Genes: argR (CVAR292_00695, A0A0X8XV74)
